Lysine degradation in Burkholderia vietnamiensis (strain G4 / LMG 22486)
Subsystem of Path2Models BMID000000141232, a genome-scale metabolic model of Burkholderia vietnamiensis (strain G4 / LMG 22486). It holds 13 reactions and 36 genes.
The model assigns no subsystems; reactions are grouped by the KEGG pathway of their KEGG reaction, so a group may be only a fragment of its pathway. Arrows are two-way because the pipeline did not curate directions.

1. (S)-3-Hydroxybutanoyl-CoA hydro-lyase, EC 4.2.1.-, 4.2.1.116, 4.2.1.17, 4.2.1.55
   H2O + crotonoyl-CoA(4-) <-> (S)-3-hydroxybutanoyl-CoA(4-)  (intracellular)
   Genes: Bcep1808_0521 or Bcep1808_3006 or Bcep1808_4573 or MetaCyc_GJNA_3407_MONOMER or MetaCyc_GJNA_5150_MONOMER or MetaCyc_GJNA_5501_MONOMER
   KEGG R03026

2. (S)-3-Hydroxybutanoyl-CoA:NAD+ oxidoreductase, EC 1.1.1.157, 1.1.1.211, 1.1.1.35
   H(+) + NADH(2-) + acetoacetyl-CoA(4-) <-> (S)-3-hydroxybutanoyl-CoA(4-) + NAD(+)  (intracellular)
   Genes: Bcep1808_1838 or Bcep1808_2826 or Bcep1808_2976 or Bcep1808_3392 or Bcep1808_5069 or Bcep1808_5645
   KEGG R01975

3. 4-Trimethylammoniobutanal:NAD+ 1-oxidoreductase, EC 1.2.1.3, 1.2.1.47
   H2O + NAD(+) + 4-trimethylammoniobutanal <-> 2 H(+) + NADH(2-) + 4-(trimethylammonio)butanoate  (intracellular)
   Genes: Bcep1808_0140 or Bcep1808_2504 or Bcep1808_3523 or Bcep1808_6684
   KEGG R03283

4. 4-Trimethylammoniobutanoate,2-oxoglutarate:oxygen oxidoreductase (3-hydroxylating), EC 1.14.11.1
   CO(2) + succinate(2-) + carnitine <-> 2-oxoglutarate + dioxygen + 4-(trimethylammonio)butanoate  (intracellular)
   Genes: Bcep1808_3389
   KEGG R02397

5. L-2-aminoadipate:2-oxoglutarate aminotransferase, EC 2.6.1.39
   2-oxoglutarate + L-2-aminoadipate <-> 2-oxoadipate(2-) + L-glutamate  (intracellular)
   Genes: Bcep1808_2438
   KEGG R01939

6. 2-Oxoadipate:lipoamde 2-oxidoreductase(decarboxylating and acceptor-succinylating), EC 1.2.4.2
   2 H(+) + 2-oxoadipate(2-) + Enzyme N6-(lipoyl)lysine <-> CO(2) + [Dihydrolipoyllysine-residue succinyltransferase] S-glutaryldihydrolipoyllysine  (intracellular)
   Genes: Bcep1808_1474
   KEGG R01940

7. Glutaryl-CoA:dihydrolipoamide S-succinyltransferase, EC 2.3.1.61
   dihydrolipoylprotein + glutaryl-CoA(5-) <-> CoA + [Dihydrolipoyllysine-residue succinyltransferase] S-glutaryldihydrolipoyllysine  (intracellular)
   Genes: Bcep1808_1475
   KEGG R02571

8. Glutaryl-CoA:(acceptor) 2,3-oxidoreductase (decarboxylating), EC 1.3.8.6, 1.3.99.7
   CO(2) + crotonoyl-CoA(4-) + a reduced electron-transfer flavoprotein <-> Electron-transferring flavoprotein + glutaryl-CoA(5-)  (intracellular)
   Genes: Bcep1808_0749
   KEGG R02488

9. L-lysine carboxy-lyase (cadaverine-forming), EC 4.1.1.18
   H(+) + L-lysinium(1+) <-> CO(2) + cadaverine  (intracellular)
   Genes: Bcep1808_5440 or MetaCyc_GJNA_5523_MONOMER
   KEGG R00462

10. N6-(L-1,3-Dicarboxypropyl)-L-lysine:NAD+ oxidoreductase, EC 1.5.1.9
   H2O + L-saccharopine + NAD(+) <-> H(+) + NADH(2-) + allysine zwitterion + L-glutamate  (intracellular)
   Genes: MetaCyc_GJNA_1714_MONOMER
   KEGG R02313

11. Butanoyl-CoA:(acceptor) 2,3-oxidoreductase, EC 1.3.1.44, 1.3.8.1, 1.3.99.2
   H(+) + NADH(2-) + crotonoyl-CoA(4-) <-> butanoyl-CoA + NAD(+)  (intracellular)
   Genes: Bcep1808_3880 or Bcep1808_4782 or Bcep1808_5764
   KEGG R01171

12. Acetyl-CoA:acetyl-CoA C-acetyltransferase, EC 2.3.1.16, 2.3.1.9
   CoA + acetoacetyl-CoA(4-) <-> 2 acetyl-CoA(4-)  (intracellular)
   Genes: Bcep1808_0519 or Bcep1808_1717 or Bcep1808_1836 or Bcep1808_2877 or Bcep1808_3594 or Bcep1808_4015 or Bcep1808_5507 or Bcep1808_5644
   KEGG R00238

13. D-Lysine:2-oxocarboxylate aminotransferase, EC 2.6.1.21
   a 2-oxocarboxylate + D-lysinium(1+) <-> a D-amino acid + 6-amino-2-oxohexanoic acid zwitterion  (intracellular)
   Genes: Bcep1808_2988
   KEGG R02851